Signalling family: SOMATOSTATIN signalling
Organism: Danio rerio
Source: CellChatDB

Ligand -> receptor pairs (+ joins subunits):
- sst1.2 -> sstr1a (secreted signaling; KEGG: mmu04080)
- sst1.1 -> sstr1a (secreted signaling; KEGG: mmu04080)
- sst1.2 -> sstr2a (secreted signaling; KEGG: mmu04080)
- sst1.2 -> sstr2b (secreted signaling; KEGG: mmu04080)
- sst1.1 -> sstr2a (secreted signaling; KEGG: mmu04080)
- sst1.1 -> sstr2b (secreted signaling; KEGG: mmu04080)
- sst1.2 -> sstr5 (secreted signaling; KEGG: mmu04080)
- sst1.1 -> sstr5 (secreted signaling; KEGG: mmu04080)
- sst1.2 -> si:zfos-169g10.2 (secreted signaling; KEGG: mmu04080)
- sst1.2 -> sstr3 (secreted signaling; KEGG: mmu04080)
- sst1.1 -> si:zfos-169g10.2 (secreted signaling; KEGG: mmu04080)
- sst1.1 -> sstr3 (secreted signaling; KEGG: mmu04080)
- cenps -> sstr1a (secreted signaling; KEGG: mmu04080)
- cenps -> sstr2a (secreted signaling; KEGG: mmu04080)
- cenps -> sstr2b (secreted signaling; KEGG: mmu04080)
- cenps -> sstr5 (secreted signaling; KEGG: mmu04080)
- cenps -> si:zfos-169g10.2 (secreted signaling; KEGG: mmu04080)
- cenps -> sstr3 (secreted signaling; KEGG: mmu04080)

Ligand-side genes: cenps; sst1.1; sst1.2
Receptor genes: si:zfos-169g10.2; sstr1a; sstr2a; sstr2b; sstr3; sstr5